Acetyl-CoA biosynthesis in Corallococcus sicarius

Class: Metabolic intermediate biosynthesis. Proteins placed by automatic annotation (unreviewed entries).

Sub-pathway: acetyl-CoA from acetate
Step 1 of 2: acetate kinase (EC 2.7.2.1). Genes: ackA (D7X12_15175, A0A3A8NEB5), ackA (D7X12_28475, A0A3A8NEH2)
  acetate + ATP = acetyl phosphate + ADP [RHEA:11352]
